MapMan bin: Amino acid metabolism > degradation > arginine > urease accessory protein activities > urease accessory protein (ureG)
Species: Saccharum spontaneum
Database: MapMan bin assignment (PLAZA 5.0)
Identifier: 4.2.1.3.3
Parent bin: Amino acid metabolism > degradation > arginine > urease accessory protein activities

Genes assigned to this bin (2):
- Sspon.07G0002070-2C
- Sspon.07G0002070-1A
